Glutathione biosynthesis in Ensifer oleiphilus

Class: Sulfur metabolism. Proteins placed by automatic annotation (unreviewed entries).

Sub-pathway: glutathione from L-cysteine and L-glutamate
Step 2 of 2: glutathione synthase (EC 6.3.2.3). Genes: gshB (HT585_01300, A0A7Y6Q1X8), gshB (HT585_30320, A0A7Y6URK7)
  gamma-L-glutamyl-L-cysteine + glycine + ATP = glutathione + ADP + phosphate + H(+) [RHEA:13557]
